Aminoacyl-tRNA synthetases in Robiginitalea biformata HTCC2501

Genome GCF_000024125.1 (Bacteroidota); 20 of 26 orthologous groups present.

- AlaS, Alanyl-tRNA synthetase (COG0013; EC 6.1.1.7): RB2501_RS05775 (WP_015753826.1, 871 aa)
- AsnS, Aspartyl/asparaginyl-tRNA synthetase (COG0017; EC 6.1.1.22): RB2501_RS00535 (WP_012813692.1, 475 aa)
- ArgS, Arginyl-tRNA synthetase (COG0018; EC 6.1.1.19): RB2501_RS06605 (WP_015753987.1, 594 aa)
- AspS, Aspartyl-tRNA synthetase (COG0173; EC 6.1.1.12): RB2501_RS02285 (WP_015753106.1, 583 aa)
- CysS, Cysteinyl-tRNA synthetase (COG0215; EC 6.1.1.16): RB2501_RS07020 (WP_015754070.1, 492 aa)
- GatA, Asp-tRNAAsn/Glu-tRNAGln amidotransferase A subunit or related amidase (COG0154; EC 6.3.5.7): RB2501_RS14235 (WP_238528076.1, 577 aa)
- GRS1, Glycyl-tRNA synthetase (COG0423; EC 6.1.1.14): RB2501_RS04515 (WP_015753569.1, 516 aa)
- HisS, Histidyl-tRNA synthetase (COG0124; EC 6.1.1.21): RB2501_RS12520 (WP_015755207.1, 460 aa)
- IleS, Isoleucyl-tRNA synthetase (COG0060; EC 6.1.1.5): RB2501_RS04395 (WP_015753544.1, 1134 aa)
- LeuS, Leucyl-tRNA synthetase (COG0495; EC 6.1.1.4): RB2501_RS04895 (WP_015753647.1, 945 aa)
- LysU, Lysyl-tRNA synthetase (class II) (COG1190; EC 6.1.1.6): RB2501_RS05835 (WP_015753840.1, 563 aa)
- MetG, Methionyl-tRNA synthetase (COG0143; EC 6.1.1.10): RB2501_RS01840 (WP_015753015.1, 691 aa)
- PheS, Phenylalanyl-tRNA synthetase alpha subunit (COG0016; EC 6.1.1.20): RB2501_RS04175 (WP_015753499.1, 339 aa)
- PheT, Phenylalanyl-tRNA synthetase beta subunit (COG0072; EC 6.1.1.20): RB2501_RS12085 (WP_015755123.1, 808 aa)
- ProS, Prolyl-tRNA synthetase (COG0442; EC 6.1.1.15): RB2501_RS07050 (WP_015754076.1, 491 aa)
- SerS, Seryl-tRNA synthetase (COG0172; EC 6.1.1.11): RB2501_RS01685 (WP_015752984.1, 423 aa)
- TrpS, Tryptophanyl-tRNA synthetase (COG0180; EC 6.1.1.2): RB2501_RS03105 (WP_015753281.1, 322 aa)
- TyrS, Tyrosyl-tRNA synthetase (COG0162; EC 6.1.1.1): RB2501_RS04965 (WP_015753661.1, 433 aa)
- ThrS, Threonyl-tRNA synthetase (COG0441; EC 6.1.1.3): RB2501_RS08870 (WP_015754450.1, 646 aa)
- ValS, Valyl-tRNA synthetase (COG0525; EC 6.1.1.9): RB2501_RS14765 (WP_015755670.1, 876 aa)
Not found in this genome: GatB (COG0064), GatC (COG0721), GlyS (COG0751), GlyQ (COG0752), LysS (COG1384), SepRS (COG2024)
